AGORA2 Bacteroides caccae ERR1022460: Tryptophan metabolism
Organism: Bacteroides caccae ERR1022460
8 reactions and 7 genes.

1. anthranilate synthase (ANS), EC 4.1.3.27
   chorismate + L-glutamine -> anthranilate + L-glutamate + H+ + Pyruvate  (cytosol)
   Genes: ERR1022460.contigs.RAST.CDS.269 and ERR1022460.contigs.RAST.CDS.268

2. anthranilate phosphoribosyltransferase (ANPRT), EC 2.4.2.18
   anthranilate + 5-Phospho-alpha-D-ribose 1-diphosphate -> Diphosphate + N-(5-Phospho-D-ribosyl)anthranilate  (cytosol)
   Genes: ERR1022460.contigs.RAST.CDS.267

3. phosphoribosylanthranilate isomerase (PRAI), EC 5.3.1.24
   N-(5-Phospho-D-ribosyl)anthranilate <-> 1-(2-Carboxyphenylamino)-1-deoxy-D-ribulose 5-phosphate  (cytosol)
   Genes: ERR1022460.contigs.RAST.CDS.265

4. indole-3-glycerol-phosphate synthase (IGPS), EC 4.1.1.48
   1-(2-Carboxyphenylamino)-1-deoxy-D-ribulose 5-phosphate + H+ -> C-(3-Indolyl)-glycerol 3-phosphate + CO2 + H2O  (cytosol)
   Genes: ERR1022460.contigs.RAST.CDS.266

5. tryptophan synthase (indoleglycerol phosphate) (TRPS1), EC 4.2.1.20
   C-(3-Indolyl)-glycerol 3-phosphate + L-serine -> Glyceraldehyde 3-phosphate + H2O + L-tryptophan  (cytosol)
   Genes: ERR1022460.contigs.RAST.CDS.270 and ERR1022460.contigs.RAST.CDS.264

6. (1S,2R)-1-C-(indol-3-yl)glycerol 3-phosphate (TRPS3r), EC 4.2.1.20
   C-(3-Indolyl)-glycerol 3-phosphate <-> Glyceraldehyde 3-phosphate + Indole  (cytosol)
   Genes: ERR1022460.contigs.RAST.CDS.270 and ERR1022460.contigs.RAST.CDS.264

7. tryptophan synthase (indole) (TRPS2), EC 4.2.1.122, 4.2.1.20
   Indole + L-serine -> H2O + L-tryptophan  (cytosol)
   Genes: ERR1022460.contigs.RAST.CDS.264 and ERR1022460.contigs.RAST.CDS.270

8. anthranilate synthase 2 (ANS2), EC 4.1.3.27
   chorismate + Ammonium -> anthranilate + H2O + H+ + Pyruvate  (cytosol)
   Genes: ERR1022460.contigs.RAST.CDS.269 and ERR1022460.contigs.RAST.CDS.268

Genes: ERR1022460.contigs.RAST.CDS.267, ERR1022460.contigs.RAST.CDS.269, ERR1022460.contigs.RAST.CDS.268, ERR1022460.contigs.RAST.CDS.266, ERR1022460.contigs.RAST.CDS.265, ERR1022460.contigs.RAST.CDS.270, ERR1022460.contigs.RAST.CDS.264